Organism: Allium sativum
Source: MapMan bin assignment (PLAZA 5.0)

Genes assigned to this bin (6):
Asa4G05375, Asa7G01837, Asa8G03655, Asa2G06712, Asa4G03924, Asa6G05123

MapMan bin: Chromatin organisation > histone chaperone activities > histone chaperone (NAP)
Identifier: 12.2.6
Parent bin: Chromatin organisation > histone chaperone activities
